A KEGG organism pathway
Organism: Loktanella salsilacus (Prokaryotes > Bacteria > Alphaproteobacteria > Loktanella)
Genes are placed on KEGG's reference pathway by orthology. The organism may not use every step.

## Reactions
Methylphosphonate => alpha-D-Ribose 1-methylphosphonate 5-triphosphate. ATP + Methylphosphonate <=> alpha-D-Ribose 1-methylphosphonate 5-triphosphate + Adenine (R10185, EC 2.7.8.37). Catalysed by alpha-D-ribose 1-methylphosphonate 5-triphosphate synthase subunit PhnL: phnL (KBK07_18135); alpha-D-ribose 1-methylphosphonate 5-triphosphate synthase subunit PhnI: KBK07_18150; alpha-D-ribose 1-methylphosphonate 5-triphosphate synthase subunit PhnH: phnH (KBK07_18155); alpha-D-ribose 1-methylphosphonate 5-triphosphate synthase subunit PhnG: phnG (KBK07_18160).
alpha-D-Ribose 1-methylphosphonate 5-triphosphate => alpha-D-Ribose 1-methylphosphonate 5-phosphate. alpha-D-Ribose 1-methylphosphonate 5-triphosphate + H2O <=> alpha-D-Ribose 1-methylphosphonate 5-phosphate + Diphosphate (R10186, EC 3.6.1.63). Catalysed by alpha-D-ribose 1-methylphosphonate 5-triphosphate diphosphatase: KBK07_18120, KBK07_18170.
alpha-D-Ribose 1-methylphosphonate 5-phosphate => Methane + alpha-D-Ribose 1,2-cyclic phosphate 5-phosphate. alpha-D-Ribose 1-methylphosphonate 5-phosphate + S-Adenosyl-L-methionine + Reduced acceptor <=> alpha-D-Ribose 1,2-cyclic phosphate 5-phosphate + Methane + L-Methionine + 5'-Deoxyadenosine + Acceptor (R10204, EC 4.7.1.1). Catalysed by alpha-D-ribose 1-methylphosphonate 5-phosphate C-P lyase: KBK07_18145.
alpha-D-Ribose 1,2-cyclic phosphate 5-phosphate => D-Ribose 1,5-bisphosphate. alpha-D-Ribose 1,2-cyclic phosphate 5-phosphate + H2O <=> D-Ribose 1,5-bisphosphate (R10205, EC 3.1.4.55). Catalysed by phosphoribosyl 1,2-cyclic phosphate phosphodiesterase: KBK07_10070.

The pathway described above: Phosphonate and phosphinate metabolism - Loktanella salsilacus
KEGG pathway lsal00440
Class: Metabolism > Metabolism of other amino acids
